miR-187-3p (seed CGUGUCU)
Rattus norvegicus, TargetScanHuman 8.0

Members: rno-miR-187-3p UCGUGUCUUGUGUUGCAGCCGG

Method: default predictions from seed matches in 3' UTRs; a lower score predicts stronger repression; sites lie in this species' sequence aligned to the human 3' UTR, and genes are matched by the human symbol

Cumulative weighted context++ score -0.4 or lower (7):
Thnsl2, Nipbl, Lrfn1, Utp11, Fgf9, Crmp1, Prkar2a

Score from -0.4 to -0.2 (9):
- Ache (acetylcholinesterase)
- Hipk3 (homeodomain interacting protein kinase 3)
- Arrdc3 (arrestin domain containing 3)
- Fgf10 (fibroblast growth factor 10)
- Bcl6 (BCL6, transcription repressor)
- Kcnk10 (potassium two pore domain channel subfamily K member 10)
- Neurog2 (neurogenin 2)
- Rimklb (ribosomal modification protein rimK-like family member B)
- Barx2 (BARX homeobox 2)

Score weaker than -0.2, or not scored (7):
Ago1 Dyrk2 Frmpd3 Nol7 Nop9 Nudcd3 Qtman
